Purine metabolism - Boseongicola sp. MH-Pat-all_autometa_1-3
KEGG pathway bosg00230
Organism: Boseongicola sp. MH-Pat-all_autometa_1-3 (Prokaryotes > Bacteria > Alphaproteobacteria > Boseongicola)
Derived from the reference map by orthology, which does not show that the pathway is active here.
Only part of this genome's gene assignments is listed here.
Class: Metabolism > Nucleotide metabolism

De novo purine biosynthesis, PRPP + glutamine => IMP (module M00048, complete in this genome):
(1) 5-Phospho-alpha-D-ribose 1-diphosphate + L-Glutamine => 5-Phosphoribosylamine. Reaction R01072.
(2) 5-Phosphoribosylamine => 5'-Phosphoribosylglycinamide. ATP + 5-Phosphoribosylamine + Glycine <=> ADP + Orthophosphate + 5'-Phosphoribosylglycinamide (R04144, EC 6.3.4.13). Catalysed by phosphoribosylamine---glycine ligase: purD (GKR98_16770).
(3) 5'-Phosphoribosylglycinamide => 5'-Phosphoribosyl-N-formylglycinamide. Reaction R04325 or R06974.
(4) 5'-Phosphoribosyl-N-formylglycinamide => 2-(Formamido)-N1-(5'-phosphoribosyl)acetamidine. ATP + 5'-Phosphoribosyl-N-formylglycinamide + L-Glutamine + H2O <=> ADP + Orthophosphate + 2-(Formamido)-N1-(5'-phosphoribosyl)acetamidine + L-Glutamate (R04463, EC 6.3.5.3). Catalysed by phosphoribosylformylglycinamidine synthase subunit PurS: purS (GKR98_05730); phosphoribosylformylglycinamidine synthase subunit PurQ / glutaminase: purQ (GKR98_05725); phosphoribosylformylglycinamidine synthase subunit PurL: purL (GKR98_05115).
(5) 2-(Formamido)-N1-(5'-phosphoribosyl)acetamidine => Aminoimidazole ribotide. ATP + 2-(Formamido)-N1-(5'-phosphoribosyl)acetamidine <=> ADP + Orthophosphate + Aminoimidazole ribotide (R04208, EC 6.3.3.1). Catalysed by phosphoribosylformylglycinamidine cyclo-ligase: GKR98_08305.
(6) Aminoimidazole ribotide => 5-Carboxyamino-1-(5-phospho-D-ribosyl)imidazole. Reaction R07404.
(7) 5-Carboxyamino-1-(5-phospho-D-ribosyl)imidazole <=> 1-(5-Phospho-D-ribosyl)-5-amino-4-imidazolecarboxylate (R07405, EC 5.4.99.18). Catalysed by 5-(carboxyamino)imidazole ribonucleotide mutase: purE (GKR98_12255).
(8) 1-(5-Phospho-D-ribosyl)-5-amino-4-imidazolecarboxylate <=> 1-(5'-Phosphoribosyl)-5-amino-4-(N-succinocarboxamide)-imidazole. Reaction R04591.
(9) 1-(5'-Phosphoribosyl)-5-amino-4-(N-succinocarboxamide)-imidazole <=> 1-(5'-Phosphoribosyl)-5-amino-4-imidazolecarboxamide. Reaction R04559.
(10) 1-(5'-Phosphoribosyl)-5-amino-4-imidazolecarboxamide => 1-(5'-Phosphoribosyl)-5-formamido-4-imidazolecarboxamide. 10-Formyltetrahydrofolate + 1-(5'-Phosphoribosyl)-5-amino-4-imidazolecarboxamide <=> Tetrahydrofolate + 1-(5'-Phosphoribosyl)-5-formamido-4-imidazolecarboxamide (R04560, EC 2.1.2.3). Catalysed by phosphoribosylaminoimidazolecarboxamide formyltransferase / IMP cyclohydrolase: purH (GKR98_07560).
(11) 1-(5'-Phosphoribosyl)-5-formamido-4-imidazolecarboxamide <=> IMP. IMP + H2O <=> 1-(5'-Phosphoribosyl)-5-formamido-4-imidazolecarboxamide (R01127, EC 3.5.4.10). Catalysed by phosphoribosylaminoimidazolecarboxamide formyltransferase / IMP cyclohydrolase: purH.

Adenine ribonucleotide degradation, AMP => Urate (module M00958, partly present):
(1) AMP => IMP. Reaction R00181.
(2) IMP => Inosine. IMP + H2O <=> Inosine + Orthophosphate (R01126, EC 3.1.3.5). Catalysed by 5'/3'-nucleotidase: surE (GKR98_05930).
(3) From the substrate of step 1: AMP => Adenosine. AMP + H2O <=> Adenosine + Orthophosphate (R00183, EC 3.1.3.5). Catalysed by 5'/3'-nucleotidase: surE.
(4) Adenosine => Inosine. Adenosine + H2O <=> Inosine + Ammonia (R01560, EC 3.5.4.4). Catalysed by purine-nucleoside/S-methyl-5'-thioadenosine phosphorylase / adenosine deaminase: pgeF (GKR98_07235).
(5) Inosine <=> Hypoxanthine. Inosine + Orthophosphate <=> Hypoxanthine + alpha-D-Ribose 1-phosphate (R01863, EC 2.4.2.1). Catalysed by purine-nucleoside phosphorylase: deoD (GKR98_08655); purine-nucleoside/S-methyl-5'-thioadenosine phosphorylase / adenosine deaminase: pgeF.
(6) Hypoxanthine => Xanthine. Reaction R01768 or R01769.
(7) Xanthine => Urate. Reaction R02103 or R02107.

Guanine ribonucleotide degradation, GMP => Urate (module M00959, partly present):
(1) GMP => Guanosine. GMP + H2O <=> Guanosine + Orthophosphate (R01227, EC 3.1.3.5). Catalysed by 5'/3'-nucleotidase: surE.
(2) Guanosine <=> Guanine. Guanosine + Orthophosphate <=> Guanine + alpha-D-Ribose 1-phosphate (R02147, EC 2.4.2.1). Catalysed by purine-nucleoside phosphorylase: deoD; purine-nucleoside/S-methyl-5'-thioadenosine phosphorylase / adenosine deaminase: pgeF.
(3) Guanine => Xanthine. Guanine + H2O <=> Xanthine + Ammonia (R01676, EC 3.5.4.3). Catalysed by guanine deaminase: guaD (GKR98_02685).
(4) Xanthine => Urate. Reaction R02103 or R02107.

Further reactions:
- 5-Hydroxyisourate => 5-Hydroxy-2-oxo-4-ureido-2,5-dihydro-1H-imidazole-5-carboxylate. 5-Hydroxyisourate + H2O <=> 5-Hydroxy-2-oxo-4-ureido-2,5-dihydro-1H-imidazole-5-carboxylate (R06601, EC 3.5.2.17). Catalysed by 5-hydroxyisourate hydrolase: uraH (GKR98_03525).
- (S)-Allantoin <=> Allantoate. (S)-Allantoin + H2O <=> Allantoate (R02425, EC 3.5.2.5). Catalysed by allantoinase: puuE (GKR98_03530).
- IMP => Xanthosine 5'-phosphate. IMP + NAD+ + H2O <=> Xanthosine 5'-phosphate + NADH + H+ (R01130, EC 1.1.1.205). Catalysed by IMP dehydrogenase: guaB (GKR98_05250).
- D-Ribose 5-phosphate => 5-Phospho-alpha-D-ribose 1-diphosphate. ATP + D-Ribose 5-phosphate <=> AMP + 5-Phospho-alpha-D-ribose 1-diphosphate (R01049, EC 2.7.6.1). Catalysed by ribose-phosphate pyrophosphokinase: prs (GKR98_06280).
- 1-(5'-Phosphoribosyl)-5-amino-4-imidazolecarboxamide <=> 5-Amino-4-imidazolecarboxyamide. 1-(5'-Phosphoribosyl)-5-amino-4-imidazolecarboxamide + Diphosphate <=> 5-Amino-4-imidazolecarboxyamide + 5-Phospho-alpha-D-ribose 1-diphosphate (R04378, EC 2.4.2.7). Catalysed by adenine phosphoribosyltransferase: GKR98_11205.
- Adenine => Hypoxanthine. Adenine + H2O <=> Hypoxanthine + Ammonia (R01244, EC 3.5.4.2). Catalysed by adenine deaminase: ade (GKR98_15365).
- Hypoxanthine => IMP. IMP + Diphosphate <=> Hypoxanthine + 5-Phospho-alpha-D-ribose 1-diphosphate (R01132, EC 2.4.2.8). Catalysed by hypoxanthine phosphoribosyltransferase: hpt (GKR98_04550).
- Adenine <=> Deoxyadenosine. Deoxyadenosine + Orthophosphate <=> Adenine + 2-Deoxy-D-ribose 1-phosphate (R02557, EC 2.4.2.1). Catalysed by purine-nucleoside phosphorylase: deoD.
- dAMP <=> Deoxyadenosine. dAMP + H2O <=> Deoxyadenosine + Orthophosphate (R02088, EC 3.1.3.5). Catalysed by 5'/3'-nucleotidase: surE.
- Deoxyinosine <=> Hypoxanthine. Deoxyinosine + Orthophosphate <=> Hypoxanthine + 2-Deoxy-D-ribose 1-phosphate (R02748, EC 2.4.2.1). Catalysed by purine-nucleoside phosphorylase: deoD.
- AMP <=> Adenine. AMP + Diphosphate <=> Adenine + 5-Phospho-alpha-D-ribose 1-diphosphate (R00190, EC 2.4.2.7). Catalysed by adenine phosphoribosyltransferase: GKR98_11205.
- Adenosine <=> Adenine. Adenosine + Orthophosphate <=> Adenine + alpha-D-Ribose 1-phosphate (R01561, EC 2.4.2.1). Catalysed by purine-nucleoside phosphorylase: deoD; purine-nucleoside/S-methyl-5'-thioadenosine phosphorylase / adenosine deaminase: pgeF.
- Xanthine => Xanthosine 5'-phosphate. Xanthosine 5'-phosphate + Diphosphate <=> Xanthine + 5-Phospho-alpha-D-ribose 1-diphosphate (R02142, EC 2.4.2.8). Catalysed by hypoxanthine phosphoribosyltransferase: hpt.
- Xanthosine 5'-phosphate => Xanthosine. Xanthosine 5'-phosphate + H2O <=> Xanthosine + Orthophosphate (R02719, EC 3.1.3.5). Catalysed by 5'/3'-nucleotidase: surE.
- Xanthosine <=> Xanthine. Xanthosine + Orthophosphate <=> Xanthine + alpha-D-Ribose 1-phosphate (R02297, EC 2.4.2.1). Catalysed by purine-nucleoside phosphorylase: deoD.
- (S)-Ureidoglycine => (S)-Ureidoglycolate. (S)-Ureidoglycine + H2O <=> (S)-Ureidoglycolate + Ammonia (R05554, EC 3.5.3.26). Catalysed by (S)-ureidoglycine aminohydrolase: GKR98_17160.
- ATP => AMP. ATP + H2O <=> AMP + Diphosphate (R00087, EC 3.6.1.9). Catalysed by nucleoside triphosphate diphosphatase: mazG (GKR98_17265).
- Guanine => GMP. GMP + Diphosphate <=> Guanine + 5-Phospho-alpha-D-ribose 1-diphosphate (R01229, EC 2.4.2.8). Catalysed by hypoxanthine phosphoribosyltransferase: hpt.
- dGTP => dGMP. dGTP + H2O <=> dGMP + Diphosphate (R01855, EC 3.6.1.-). Catalysed by XTP/dITP diphosphohydrolase: rdgB (GKR98_14770).
- dGMP <=> Deoxyguanosine. dGMP + H2O <=> Deoxyguanosine + Orthophosphate (R01968, EC 3.1.3.5). Catalysed by 5'/3'-nucleotidase: surE.
- Deoxyguanosine <=> Guanine. Deoxyguanosine + Orthophosphate <=> Guanine + 2-Deoxy-D-ribose 1-phosphate (R01969, EC 2.4.2.1). Catalysed by purine-nucleoside phosphorylase: deoD.
- GTP => GMP. GTP + H2O <=> GMP + Diphosphate (R00426, EC 3.6.1.9). Catalysed by nucleoside triphosphate diphosphatase: mazG.
- GTP => Guanosine 3'-diphosphate 5'-triphosphate. ATP + GTP <=> AMP + Guanosine 3'-diphosphate 5'-triphosphate (R00429, EC 2.7.6.5). Catalysed by GTP diphosphokinase / guanosine-3',5'-bis(diphosphate) 3'-diphosphatase: GKR98_11645.
- Guanosine 3',5'-bis(diphosphate) <=> GDP. Guanosine 3',5'-bis(diphosphate) + H2O <=> GDP + Diphosphate (R00336, EC 3.1.7.2). Catalysed by GTP diphosphokinase / guanosine-3',5'-bis(diphosphate) 3'-diphosphatase: GKR98_11645.
- ITP => IMP. ITP + H2O <=> IMP + Diphosphate (R00720, EC 3.6.1.66). Catalysed by XTP/dITP diphosphohydrolase: rdgB; nucleoside triphosphate diphosphatase: mazG.
- alpha-D-Ribose 1-phosphate <=> D-Ribose 5-phosphate (R01057, EC 5.4.2.2). Catalysed by phosphoglucomutase: GKR98_09570.
- XTP => Xanthosine 5'-phosphate. XTP + H2O <=> Xanthosine 5'-phosphate + Diphosphate (R02720, EC 3.6.1.66). Catalysed by XTP/dITP diphosphohydrolase: rdgB.
- dITP => 2'-Deoxyinosine 5'-phosphate. dITP + H2O <=> 2'-Deoxyinosine 5'-phosphate + Diphosphate (R03531, EC 3.6.1.66). Catalysed by XTP/dITP diphosphohydrolase: rdgB.
- 3'-AMP => Adenosine. 3'-AMP + H2O <=> Adenosine + Orthophosphate (R01562, EC 3.1.3.6). Catalysed by 5'/3'-nucleotidase: surE.
- Guanosine 3'-phosphate => Guanosine. Guanosine 3'-phosphate + H2O <=> Guanosine + Orthophosphate (R02148, EC 3.1.3.6). Catalysed by 5'/3'-nucleotidase: surE.

Modules complete in this genome:
- De novo purine biosynthesis, PRPP + glutamine => IMP (M00048)
- PRPP biosynthesis, ribose-5P => PRPP (M00005)
